Organism: Streptomyces glaucescens. Proteins placed by automatic annotation (unreviewed entries).

Member: glycerol-3-phosphate dehydrogenase [NAD(P)(+)] (EC 1.1.1.94); glycerol-3-phosphate dehydrogenase (NAD(+)) (EC 1.1.1.8). Genes: gpsA (SGLAU_23945, A0A089X9U7)
  sn-glycerol 3-phosphate + NAD(+) = dihydroxyacetone phosphate + NADH + H(+) [RHEA:11092]
  sn-glycerol 3-phosphate + NADP(+) = dihydroxyacetone phosphate + NADPH + H(+) [RHEA:11096]

Pathway: glycerophospholipid metabolism (membrane lipid metabolism) in Streptomyces glaucescens.
